One subsystem of EMBL GEMs Chryseobacterium frigidisoli DSM 26000, a genome-scale metabolic model of Chryseobacterium frigidisoli DSM 26000: 5 reactions and 2 genes.
The model file names no subsystems; reactions are grouped by the subsystem or pathway that their identifiers have in BiGG, VMH, KEGG or MetaCyc, so a group may be only a fragment of its pathway.

1. 3-hydroxyacyl-CoA dehydratase (3-hydroxyisobutyryl-CoA) (mitochondria), EC 4.2.1.17
   H2O + 2-Methylprop-2-enoyl-CoA → (S)-3-Hydroxyisobutyryl-CoA  (cytosol)

2. 2 Methylprop 2 enoyl CoA  2 Methylbut 2 enoyl CoA, EC 4.2.1.17
   H2O + Trans-2-Methylbut-2-enoyl-CoA ⇌ (S)-3-Hydroxy-2-methylbutyryl-CoA  (cytosol)

3. 3 hydroxyacyl CoA dehydrogenase  2 Methylacetoacetyl CoA, EC 1.1.1.35
   NAD+ + (S)-3-Hydroxy-2-methylbutyryl-CoA ⇌ H+ + NADH + 2-Methyl-3-acetoacetyl-CoA  (cytosol)
   Genes: WP_090078836.1

4. 2-Methylacetyl-CoA thiolase, EC 2.3.1.9
   CoA + 2-Methyl-3-acetoacetyl-CoA → Acetyl-CoA + Propanoyl-CoA  (cytosol)
   Genes: WP_090078838.1

5. 2-oxoisovalerate dehydrogenase (acylating; 3-methyl-2-oxopentanoate), EC 1.2.1.25
   (S)-3-Methyl-2-oxopentanoate + CoA + NAD+ → CO2 + NADH + 2-Methylbutanoyl-CoA  (cytosol)

Genes: WP_090078836.1, WP_090078838.1

Subsystem: Valine, leucine and isoleucine degradation